Organism: Schaalia turicensis ACS-279-V-Col4. Proteins placed by automatic annotation (unreviewed entries).

Sub-pathway: 2-oxobutanoate from L-threonine
Step 1 of 1: threonine ammonia-lyase (EC 4.3.1.19). Genes: ilvA (HMPREF9241_01021, K0YS12)
  L-threonine = 2-oxobutanoate + NH4(+) [RHEA:22108]

Sub-pathway: 2-oxobutanoate from pyruvate
Step 1 of 3: (R)-citramalate synthase (EC 2.3.3.21). Genes: HMPREF9241_01591 (K0YQ63)
  pyruvate + acetyl-CoA + H2O = (3R)-citramalate + CoA + H(+) [RHEA:19045]

Sub-pathway: L-isoleucine from 2-oxobutanoate
Step 1 of 4: acetolactate synthase (EC 2.2.1.6). Genes: HMPREF9241_01598 (K0YQA0), HMPREF9241_01599 (K0Z0Q1)
  2 pyruvate + H(+) = (2S)-2-acetolactate + CO2 [RHEA:25249]
Step 2 of 4: ketol-acid reductoisomerase (NADP(+)) (EC 1.1.1.86); ketol-acid reductoisomerase [NAD(P)(+)] (EC 1.1.1.383). Genes: ilvC (HMPREF9241_01597, K0YPE1)
  (2R)-2,3-dihydroxy-3-methylbutanoate + NADP(+) = (2S)-2-acetolactate + NADPH + H(+) [RHEA:22068]
  (2R,3R)-2,3-dihydroxy-3-methylpentanoate + NADP(+) = (S)-2-ethyl-2-hydroxy-3-oxobutanoate + NADPH + H(+) [RHEA:13493]
Step 3 of 4: dihydroxy-acid dehydratase (EC 4.2.1.9). Genes: ilvD (HMPREF9241_01592, K0YPD7)
  (2R,3R)-2,3-dihydroxy-3-methylpentanoate = (S)-3-methyl-2-oxopentanoate + H2O [RHEA:27694]
  (2R)-2,3-dihydroxy-3-methylbutanoate = 3-methyl-2-oxobutanoate + H2O [RHEA:24809]
Step 4 of 4: branched-chain-amino-acid transaminase (EC 2.6.1.42). Genes: HMPREF9241_01594 (K0Z0P7)
  L-leucine + 2-oxoglutarate = 4-methyl-2-oxopentanoate + L-glutamate [RHEA:18321]
  L-isoleucine + 2-oxoglutarate = (S)-3-methyl-2-oxopentanoate + L-glutamate [RHEA:24801]
  L-valine + 2-oxoglutarate = 3-methyl-2-oxobutanoate + L-glutamate [RHEA:24813]

Pathway: L-isoleucine biosynthesis (amino-acid biosynthesis) in Schaalia turicensis ACS-279-V-Col4.
